# Arginine biosynthesis - Caenibius sp. WL
KEGG pathway caen00220
Organism: Caenibius sp. WL (Prokaryotes > Bacteria > Alphaproteobacteria > Caenibius)
Derived from the reference map by orthology, which does not show that the pathway is active here.
Only part of this genome's gene assignments is listed here.
Class: Metabolism > Amino acid metabolism

Ornithine biosynthesis, glutamate => ornithine (module M00028, complete in this genome)
Step 1: L-Glutamate => N-Acetyl-L-glutamate. Acetyl-CoA + L-Glutamate <=> CoA + N-Acetyl-L-glutamate (R00259, EC 2.3.1.1). Catalysed by glutamate N-acetyltransferase / amino-acid N-acetyltransferase: argJ (K5X80_11290).
Step 2: N-Acetyl-L-glutamate => N-Acetyl-L-glutamate 5-phosphate. ATP + N-Acetyl-L-glutamate <=> ADP + N-Acetyl-L-glutamate 5-phosphate (R02649, EC 2.7.2.8). Catalysed by acetylglutamate kinase: argB (K5X80_03405).
Step 3: N-Acetyl-L-glutamate 5-phosphate => N-Acetyl-L-glutamate 5-semialdehyde. N-Acetyl-L-glutamate 5-semialdehyde + Orthophosphate + NADP+ <=> N-Acetyl-L-glutamate 5-phosphate + NADPH + H+ (R03443, EC 1.2.1.38). Catalysed by N-acetyl-gamma-glutamyl-phosphate reductase: argC (K5X80_15245).
Step 4: N-Acetyl-L-glutamate 5-semialdehyde => N-Acetylornithine. N-Acetylornithine + 2-Oxoglutarate <=> N-Acetyl-L-glutamate 5-semialdehyde + L-Glutamate (R02283, EC 2.6.1.11). Catalysed by acetylornithine/N-succinyldiaminopimelate aminotransferase: K5X80_00485.
Step 5: N-Acetylornithine <=> L-Ornithine. N-Acetylornithine + L-Glutamate <=> L-Ornithine + N-Acetyl-L-glutamate (R02282, EC 2.3.1.35). Catalysed by glutamate N-acetyltransferase / amino-acid N-acetyltransferase: argJ.

Arginine biosynthesis, ornithine => arginine (module M00844, complete in this genome)
Step 1: Carbamoyl phosphate + L-Ornithine => L-Citrulline. Carbamoyl phosphate + L-Ornithine <=> Orthophosphate + L-Citrulline (R01398, EC 2.1.3.3). Catalysed by ornithine carbamoyltransferase: argF (K5X80_00490).
Step 2: L-Citrulline + L-Aspartate => N-(L-Arginino)succinate. ATP + L-Citrulline + L-Aspartate <=> AMP + Diphosphate + N-(L-Arginino)succinate (R01954, EC 6.3.4.5). Catalysed by argininosuccinate synthase: K5X80_08385.
Step 3: N-(L-Arginino)succinate => L-Arginine + Fumarate. N-(L-Arginino)succinate <=> Fumarate + L-Arginine (R01086, EC 4.3.2.1). Catalysed by argininosuccinate lyase: argH (K5X80_12210).

Ornithine-ammonia cycle (module M00978, partly present)
Step 1: Ammonia => L-Glutamine. ATP + L-Glutamate + Ammonia <=> ADP + Orthophosphate + L-Glutamine (R00253, EC 6.3.1.2). Catalysed by glutamine synthetase: glnA (K5X80_15255).
Step 2: L-Glutamine => Carbamoyl phosphate. 2 ATP + L-Glutamine + HCO3- + H2O <=> 2 ADP + Orthophosphate + L-Glutamate + Carbamoyl phosphate (R00575, EC 6.3.5.5). Catalysed by carbamoyl-phosphate synthase large subunit: carB (K5X80_10795); carbamoyl-phosphate synthase small subunit: carA (K5X80_10800).
Step 3: Carbamoyl phosphate => L-Citrulline. Reaction R01398 (argF), as in step 1 of module M00844.
Step 4: L-Citrulline => N-(L-Arginino)succinate. Reaction R01954 (K5X80_08385), as in step 2 of module M00844.
Step 5: N-(L-Arginino)succinate => L-Arginine. Reaction R01086 (argH), as in step 3 of module M00844.
Step 6: L-Arginine => CO2 + Ammonia. Reaction R13308.

Further reactions
  L-Glutamate <=> Ammonia. L-Glutamate + NADP+ + H2O <=> 2-Oxoglutarate + Ammonia + NADPH + H+ (R00248, EC 1.4.1.4). Catalysed by glutamate dehydrogenase (NADP+): K5X80_00785.
  L-Glutamine => Ammonia. L-Glutamine + H2O <=> L-Glutamate + Ammonia (R00256, EC 3.5.1.2, 6.3.5.5). Catalysed by carbamoyl-phosphate synthase large subunit: carB; carbamoyl-phosphate synthase small subunit: carA; phosphoribosylformylglycinamidine synthase subunit PurQ / glutaminase: purQ (K5X80_06915).
  Urea <=> Urea-1-carboxylate. ATP + Urea + HCO3- <=> ADP + Orthophosphate + Urea-1-carboxylate (R00774, EC 6.3.4.6). Catalysed by urea/guanidine carboxylase: uca (K5X80_04330).
  Urea-1-carboxylate => CO2. Urea-1-carboxylate + H2O <=> 2 CO2 + 2 Ammonia (R00005, EC 3.5.1.54). Catalysed by allophanate hydrolase: atzF (K5X80_04335).
  2-Oxoglutarate => L-Glutamate. L-Aspartate + 2-Oxoglutarate <=> Oxaloacetate + L-Glutamate (R00355, EC 2.6.1.1). Catalysed by aspartate aminotransferase: K5X80_03210.

Modules complete in this genome
  Ornithine biosynthesis, glutamate => ornithine (M00028)
  Arginine biosynthesis, ornithine => arginine (M00844)
